A KEGG organism pathway
Organism: Eubacterium eligens (Prokaryotes > Bacteria > Clostridia > Lachnospira)
Genes are placed on KEGG's reference pathway by orthology. The organism may not use every step.

Reaction sequence 1
Step 1: L-Aspartate => Iminoaspartate. L-Aspartate + Oxygen <=> Iminoaspartate + Hydrogen peroxide (R00481, EC 1.4.3.16). Catalysed by L-aspartate oxidase: EUBELI_01430.
Step 2: Iminoaspartate => Quinolinate. Quinolinate + 2 H2O + Orthophosphate <=> Iminoaspartate + Glycerone phosphate (R04292, EC 2.5.1.72). Catalysed by quinolinate synthase: EUBELI_01431.
Step 3: Quinolinate => Nicotinate D-ribonucleotide. Nicotinate D-ribonucleotide + Diphosphate + CO2 <=> Quinolinate + 5-Phospho-alpha-D-ribose 1-diphosphate (R03348, EC 2.4.2.19). Catalysed by nicotinate-nucleotide pyrophosphorylase (carboxylating): EUBELI_01429.
Step 4: Nicotinate D-ribonucleotide <=> Deamino-NAD+. ATP + Nicotinate D-ribonucleotide <=> Diphosphate + Deamino-NAD+ (R03005, EC 2.7.7.18). Catalysed by nicotinate-nucleotide adenylyltransferase: EUBELI_01012.
Step 5: Deamino-NAD+ => NAD+. ATP + Deamino-NAD+ + L-Glutamine + H2O <=> AMP + Diphosphate + NAD+ + L-Glutamate (R00257, EC 6.3.5.1). Catalysed by NAD+ synthase (glutamine-hydrolysing): EUBELI_01289.

Further reactions
- Nicotinate D-ribonucleotide <=> Nicotinate. Nicotinate D-ribonucleotide + Diphosphate + ADP + Orthophosphate <=> Nicotinate + 5-Phospho-alpha-D-ribose 1-diphosphate + ATP + H2O + H+ (R01724, EC 6.3.4.21). Catalysed by nicotinate phosphoribosyltransferase: EUBELI_00163.
- Nicotinate D-ribonucleoside <=> Nicotinate. Nicotinate D-ribonucleoside + Orthophosphate <=> Nicotinate + alpha-D-Ribose 1-phosphate + H+ (R02295, EC 2.4.2.1). Catalysed by purine-nucleoside phosphorylase: EUBELI_00963.
- Deamino-NAD+ => Nicotinate D-ribonucleotide. Deamino-NAD+ + H2O <=> AMP + Nicotinate D-ribonucleotide (R03004, EC 3.6.1.22). Catalysed by NAD+ diphosphatase: EUBELI_01991.
- NAD+ => Nicotinamide D-ribonucleotide. NAD+ + H2O <=> AMP + Nicotinamide D-ribonucleotide (R00103, EC 3.6.1.22). Catalysed by NAD+ diphosphatase: EUBELI_01991.
- Nicotinamide D-ribonucleotide <=> NAD+. ATP + Nicotinamide D-ribonucleotide <=> Diphosphate + NAD+ (R00137, EC 2.7.7.18). Catalysed by nicotinate-nucleotide adenylyltransferase: EUBELI_01012.
- NAD+ => NADP+. ATP + NAD+ <=> ADP + NADP+ (R00104, EC 2.7.1.23). Catalysed by NAD+ kinase: EUBELI_01082.
- NAD+ => Nicotinamide. NAD+ + Histone N6-acetyl-L-lysine + H2O <=> Nicotinamide + Histone-L-lysine + O-Acetyl-ADP-ribose + H+ (R10633, EC 2.3.1.286). Catalysed by NAD-dependent protein deacetylase/lipoamidase: EUBELI_01958.
- NAD+ => Nicotinamide. NAD+ + Protein N6-acetyl-L-lysine + H2O <=> Nicotinamide + Protein lysine + O-Acetyl-ADP-ribose + H+ (R10634, EC 2.3.1.286). Catalysed by NAD-dependent protein deacetylase/lipoamidase: EUBELI_01958.
- Nicotinamide D-ribonucleotide => Nicotinate D-ribonucleotide. Nicotinamide D-ribonucleotide + H2O <=> Nicotinate D-ribonucleotide + Ammonia (R02322, EC 3.5.1.42). Catalysed by nicotinamide-nucleotide amidase: EUBELI_01122.
- Nicotinamide-beta-riboside <=> Nicotinamide. Nicotinamide-beta-riboside + Orthophosphate <=> Nicotinamide + alpha-D-Ribose 1-phosphate (R02294, EC 2.4.2.1). Catalysed by purine-nucleoside phosphorylase: EUBELI_00963.

This pathway is Nicotinate and nicotinamide metabolism - Eubacterium eligens.
KEGG pathway eel00760
Class: Metabolism > Metabolism of cofactors and vitamins

Modules complete in this genome
- NAD biosynthesis, aspartate => quinolinate => NAD (M00115)
